Pathway: ABC transporters - Fulvivirga ligni
KEGG pathway flw02010
Organism: Fulvivirga ligni (Prokaryotes > Bacteria > Bacteroidota > Fulvivirga)
Projected from a reference pathway through KEGG orthologs, so not all of it need apply to this organism.
Class: Environmental Information Processing > Membrane transport

[Interactions and regulation (reference wiring, genes placed by orthology)]
* Orthophosphate is linked to the complex of LVD16_27110 [pstB] + LVD16_27115 [pstA] + pstC + LVD16_27125 [pstS] (relation type not given).
* Lipopolysaccharide is linked to the complex of LVD16_01105 [wzt] + LVD16_01110 [wzm] (relation type not given).
* Molybdate is linked to LVD16_02640 [modF] (relation type not given).
* Lipoprotein is linked to the complex of LVD16_11780 [lolD] + LVD16_05835 [lolC_E_F]/LVD16_10380 [lolC_E_F] (relation type not given).
* Lipopolysaccharide is linked to the complex of lptB/LVD16_26375 [lptB] + LVD16_19745 [lptG] (relation type not given).
* Heme is linked to the complex of LVD16_05280 [ccmB] + LVD16_05275 [ccmC] (relation type not given).
* Betaine/Choline/L-Proline is linked to the complex of LVD16_03285 [opuA] + LVD16_03280 [opuC] (relation type not given).
* Phospholipid is linked to the complex of LVD16_13125 [mlaF]/LVD16_18020 [mlaF] + LVD16_13130 [mlaE]/LVD16_18025 [mlaE] + LVD16_07235 [mlaD]/LVD16_18015 [mlaD] (relation type not given).
* D-Xylose is linked to LVD16_13170 [xylF] (relation type not given).

[Genes]
* LVD16_02640: ATP-binding cassette domain-containing protein [K05776]
* LVD16_03280: ABC transporter permease/substrate-binding protein [K05845]
* LVD16_03285: ABC transporter ATP-binding protein [K05847; EC 7.6.2.9]
* LVD16_07235: MlaD family protein [K02067]
* LVD16_18015: MlaD family protein [K02067]
* LVD16_13130: ABC transporter permease [K02066]
* LVD16_18025: ABC transporter permease [K02066]
* LVD16_13125: ATP-binding cassette domain-containing protein [K02065]
* LVD16_18020: ATP-binding cassette domain-containing protein [K02065]
* LVD16_13170: substrate-binding domain-containing protein [K10543]
* LVD16_27125: substrate-binding domain-containing protein [K02040]
* pstC (LVD16_27120): phosphate ABC transporter permease subunit PstC [K02037]
* LVD16_27115: ABC transporter permease subunit [K02038]
* LVD16_27110: phosphate ABC transporter ATP-binding protein [K02036; EC 7.3.2.1]
* LVD16_01110: ABC transporter permease [K09690]
* LVD16_01105: ABC transporter ATP-binding protein [K09691; EC 7.5.2.14]
* LVD16_08540: ABC transporter ATP-binding protein [K20490]
* LVD16_05835: FtsX-like permease family protein [K09808]
* LVD16_10380: ABC transporter permease [K09808]
* LVD16_11780: ABC transporter ATP-binding protein [K09810; EC 7.6.2.-]
* LVD16_05275: cytochrome c biogenesis protein [K02195]
* LVD16_05280: heme exporter protein CcmB [K02194]
* LVD16_19745: LptF/LptG family permease [K11720]
* lptB (LVD16_02490): LPS export ABC transporter ATP-binding protein [K06861; EC 7.5.2.5]
* LVD16_26375: ATP-binding cassette domain-containing protein [K06861; EC 7.5.2.5]
* LVD16_24290: permease-like cell division protein FtsX [K09811]
* LVD16_22650: ATP-binding cassette domain-containing protein [K09812]
* LVD16_26095: ABC transporter ATP-binding protein/permease [K11085; EC 7.5.2.6]
* LVD16_03960: ABC transporter ATP-binding protein/permease [K18889]
* LVD16_03945: ABC transporter ATP-binding protein/permease [K18890]
